Tricarboxylic acid cycle in Aspergillus fischeri NRRL 181

Class: Carbohydrate metabolism. Proteins placed by automatic annotation (unreviewed entries).

Sub-pathway: succinate from succinyl-CoA (ligase route)
Step 1 of 1: succinate--CoA ligase (ADP-forming) (EC 6.2.1.5). Genes: NFIA_036970 (A1CZF5), NFIA_028840 (A1D9H2)
  succinate + ATP + CoA = succinyl-CoA + ADP + phosphate [RHEA:17661]

Sub-pathway: fumarate from succinate (eukaryal route)
Step 1 of 1: succinate dehydrogenase (EC 1.3.5.1). Genes: NFIA_069350 (A1D7S0), NFIA_076860 (A1DEE7)
  a quinone + succinate = fumarate + a quinol [RHEA:40523]

Not placed at a step:
Other members. Genes: NFIA_045340 (A1CVD8)
